EMBL GEMs Hydrogenophaga taeniospiralis NBRC 102512: Valine, leucine, and isoleucine metabolism
Organism: Hydrogenophaga taeniospiralis NBRC 102512
19 reactions and 22 genes.
The model file names no subsystems; reactions are grouped by the subsystem or pathway that their identifiers have in BiGG, VMH, KEGG or MetaCyc, so a group may be only a fragment of its pathway.

- H2O + (S)-3-Hydroxyisobutyryl-CoA => Coenzyme A + H+ + 3-Hydroxy-2-methylpropanoate in the cytosol. 3-hydroxyisobutyryl-CoA hydrolase (EC 3.1.2.4), no gene assigned.
- Nicotinamide adenine dinucleotide + 3-Hydroxy-2-methylpropanoate => H+ + Nicotinamide adenine dinucleotide - reduced + (S)-Methylmalonate semialdehyde in the cytosol. 3-hydroxyisobutyrate dehydrogenase (EC 1.1.1.35), encoded by WP_068174800.1.
- O2 + 2 Isobutyryl-CoA => 2 H2O + 2 2-Methylprop-2-enoyl-CoA in the cytosol. Acyl CoA dehydrogenase  isobutyryl CoA (EC 1.3.99.2), encoded by WP_068167392.1 or WP_068170281.1.
- (R)-2,3-Dihydroxy-3-methylbutanoate => 3-Methyl-2-oxobutanoate + H2O in the cytosol. Dihydroxy-acid dehydratase (2,3-dihydroxy-3-methylbutanoate) (EC 4.2.1.9), encoded by WP_068166841.1 or WP_068169507.1 or WP_068173819.1 or WP_068175560.1 or WP_068175562.1.
- 3-Methyl-2-oxobutanoate + Acetyl-CoA + H2O => 3-Carboxy-3-hydroxy-4-methylpentanoate + Coenzyme A + H+ in the cytosol. 2-isopropylmalate synthase (EC 2.3.3.13), encoded by WP_068168665.1.
- 2-Isopropylmaleate + H2O <=> 3-Carboxy-3-hydroxy-4-methylpentanoate in the cytosol. 2-isopropylmalate hydratase (EC 4.2.1.33), encoded by WP_068173972.1 or (WP_068173970.1 and WP_068173972.1).
- 2-Oxoglutarate + L-Valine <=> 3-Methyl-2-oxobutanoate + L-Glutamate in the cytosol. Valine transaminase (EC 2.6.1.6), encoded by WP_068169777.1.
- 3-Methyl-2-oxobutanoate + L-Alanine => Pyruvate + L-Valine in the cytosol. Valine-pyruvate aminotransferase (EC 2.6.1.66), encoded by WP_068176166.1.
- 2-Oxobutanoate + H+ + Pyruvate => (S)-2-Aceto-2-hydroxybutanoate + CO2 in the cytosol. 2-aceto-2-hydroxybutanoate synthase (EC 2.2.1.6), encoded by WP_068168649.1 and WP_068168656.1.
- (S)-2-Aceto-2-hydroxybutanoate + H+ + Nicotinamide adenine dinucleotide phosphate - reduced <=> (R)-2,3-Dihydroxy-3-methylpentanoate + Nicotinamide adenine dinucleotide phosphate in the cytosol. Ketol-acid reductoisomerase (2-Acetolactate) (EC 1.1.1.86), encoded by WP_068168659.1.
- (R)-2,3-Dihydroxy-3-methylpentanoate => (S)-3-Methyl-2-oxopentanoate + H2O in the cytosol. Dihydroxy-acid dehydratase (2,3-dihydroxy-3-methylpentanoate) (EC 4.2.1.9), encoded by WP_068166841.1 or WP_068169507.1 or WP_068173819.1 or WP_068175560.1 or WP_068175562.1.
- 2-Oxoglutarate + L-Isoleucine <=> (S)-3-Methyl-2-oxopentanoate + L-Glutamate in the cytosol. Isoleucine transaminase (EC 2.6.1.42), encoded by WP_068169777.1.
- 4-Methyl-2-oxopentanoate + L-Glutamate => 2-Oxoglutarate + L-Leucine in the cytosol. Leucine transaminase (irreversible) (EC 2.6.1.67), encoded by WP_068169777.1.
- H+ + 2 Pyruvate => (S)-2-Acetolactate + CO2 in the cytosol. Acetolactate synthase (EC 2.2.1.6), encoded by WP_068166335.1 or (WP_068168649.1 and WP_068168656.1).
- (R)-2,3-Dihydroxy-3-methylbutanoate + Nicotinamide adenine dinucleotide phosphate <=> (S)-2-Acetolactate + H+ + Nicotinamide adenine dinucleotide phosphate - reduced in the cytosol. Ketol-acid reductoisomerase (2,3-dihydroxy-3-methylbutanoate) (EC 1.1.1.86), encoded by WP_068168659.1.
- 3-Carboxy-2-hydroxy-4-methylpentanoate + Nicotinamide adenine dinucleotide => 3-Carboxy-4-methyl-2-oxopentanoate + H+ + Nicotinamide adenine dinucleotide - reduced in the cytosol. 3-isopropylmalate dehydrogenase (EC 1.1.1.85), encoded by WP_068173969.1.
- 3-Carboxy-4-methyl-2-oxopentanoate + H+ => 4-Methyl-2-oxopentanoate + CO2 in the cytosol. 2-Oxo-4-methyl-3-carboxypentanoate decarboxylation (EC 1.1.1.85), spontaneous (no gene).
- 3-Carboxy-2-hydroxy-4-methylpentanoate <=> 2-Isopropylmaleate + H2O in the cytosol. 3-isopropylmalate dehydratase (EC 4.2.1.33), encoded by WP_068173972.1 or (WP_068173970.1 and WP_068173972.1).
- L-Threonine => 2-Oxobutanoate + Ammonium in the cytosol. L-threonine deaminase (EC 4.3.1.19), encoded by WP_068167130.1 or WP_068170236.1 or WP_068176041.1 or WP_084236182.1.

Genes: WP_068168649.1, WP_068168656.1, WP_068166335.1, WP_068167392.1, WP_068170281.1, WP_068166841.1, WP_068169507.1, WP_068173819.1, WP_068175560.1, WP_068175562.1, WP_068174800.1, WP_068169777.1, WP_068173969.1, WP_068173972.1, WP_068173970.1, WP_068168665.1, WP_068168659.1, WP_068167130.1, WP_068170236.1, WP_068176041.1, WP_084236182.1, WP_068176166.1